One subsystem of EMBL GEMs Streptacidiphilus rugosus AM 16, a genome-scale metabolic model of Streptacidiphilus rugosus AM 16: 9 reactions and 12 genes.
The model file names no subsystems; reactions are grouped by the subsystem or pathway that their identifiers have in BiGG, VMH, KEGG or MetaCyc, so a group may be only a fragment of its pathway.

1. 2-dehydro-3-deoxy-phosphogluconate aldolase, EC 4.1.2.55
   2-Dehydro-3-deoxy-D-gluconate 6-phosphate -> Glyceraldehyde 3-phosphate + Pyruvate  (cytosol)
   Genes: WP_084714521.1

2. Transaldolase, EC 2.2.1.2
   Glyceraldehyde 3-phosphate + Sedoheptulose 7-phosphate <-> D-Erythrose 4-phosphate + D-Fructose 6-phosphate  (cytosol)
   Genes: WP_037607321.1

3. Transketolase, EC 2.2.1.1
   D-Erythrose 4-phosphate + D-Xylulose 5-phosphate <-> D-Fructose 6-phosphate + Glyceraldehyde 3-phosphate  (cytosol)
   Genes: WP_037606224.1 or (WP_037603519.1 and WP_084714064.1)

4. Transketolase, EC 2.2.1.1
   Alpha-D-Ribose 5-phosphate + D-Xylulose 5-phosphate <-> Glyceraldehyde 3-phosphate + Sedoheptulose 7-phosphate  (cytosol)
   Genes: WP_037606224.1 or (WP_037603519.1 and WP_084714064.1)

5. Glucose 6-phosphate dehydrogenase, EC 1.1.1.49
   D-Glucose 6-phosphate + Nicotinamide adenine dinucleotide phosphate <-> 6-phospho-D-glucono-1,5-lactone + H+ + Nicotinamide adenine dinucleotide phosphate - reduced  (cytosol)
   Genes: WP_037606027.1 or WP_037610537.1

6. 6-phosphogluconolactonase, EC 3.1.1.31
   6-phospho-D-glucono-1,5-lactone + H2O -> 6-Phospho-D-gluconate + H+  (cytosol)
   Genes: WP_037607322.1

7. Phosphogluconate dehydrogenase, EC 1.1.1.44
   6-Phospho-D-gluconate + Nicotinamide adenine dinucleotide phosphate -> CO2 + Nicotinamide adenine dinucleotide phosphate - reduced + D-Ribulose 5-phosphate  (cytosol)
   Genes: WP_037601487.1

8. Ribulose 5-phosphate 3-epimerase, EC 5.1.3.1
   D-Ribulose 5-phosphate <-> D-Xylulose 5-phosphate  (cytosol)
   Genes: WP_037606407.1

9. Ribose-5-phosphate isomerase, EC 5.3.1.6
   Alpha-D-Ribose 5-phosphate <-> D-Ribulose 5-phosphate  (cytosol)
   Genes: WP_037605194.1 or WP_084714772.1

Genes: WP_084714521.1, WP_037606027.1, WP_037610537.1, WP_037601487.1, WP_037607322.1, WP_037606407.1, WP_037605194.1, WP_084714772.1, WP_037607321.1, WP_037606224.1, WP_037603519.1, WP_084714064.1

Subsystem: Pentose phosphate pathway